# Amino acid metabolism > degradation > branched-chain amino acid > acyl-CoA dehydrogenase oxidation > electron transfer flavoprotein-ubiquinone oxidoreductase (ETF-QO)

Organism: Carica papaya
Source: MapMan bin assignment (PLAZA 5.0)

Genes assigned to this bin (1):
- Cpa.g.sc9.312

Identifier: 4.2.7.8.2
Parent bin: Amino acid metabolism > degradation > branched-chain amino acid > acyl-CoA dehydrogenase oxidation
